Gut microbiome atlas model msp_1371: Pyrimidine metabolism
Organism: unclassified Muribaculaceae (metagenomic species pangenome msp_1371)
36 reactions.
The model file names no subsystems; reactions are grouped by the subsystem or pathway that their identifiers have in BiGG, VMH, KEGG or MetaCyc, so a group may be only a fragment of its pathway.

reaction | equation | compartment | EC | gene rule | PMID
Cytidine-5'-monophosphate phosphoribo(deoxyribo)hydrolase | H2O + CMP <=> ribose-5-phosphate + Cytosine | cytosol | 3.2.2.10 | - | -
Cytidine-5'-monophosphate phosphohydrolase | H2O + CMP => Phosphate + H+ + Cytidine | cytosol | 3.1.3.5, 3.1.3.5 | - | -
ATP:cytidine 5'-phosphotransferase | ATP + Cytidine => ADP + CMP | cytosol | 2.7.1.48 | - | -
UTP:cytidine 5'-phosphotransferase | UTP + Cytidine => UDP + CMP | cytosol | 2.7.1.48 | - | -
GTP:cytidine 5'-phosphotransferase | GTP + Cytidine => GDP + CMP | cytosol | 2.7.1.48 | - | -
ITP:cytidine 5'-phosphotransferase | ITP + Cytidine => CMP + IDP | cytosol | 2.7.1.48 | - | -
Cytidine aminohydrolase | H2O + H+ + Cytidine => NH3 + Uridine | cytosol | 3.5.4.5 | - | -
ATP:uridine 5'-phosphotransferase | ATP + Uridine => ADP + UMP | cytosol | 2.7.1.48 | - | -
ATP:nucleoside-phosphate phosphotransferase | ATP + UMP <=> ADP + UDP | cytosol | 2.7.4.4, 2.7.4.14, 2.7.4.22, 2.7.4.- | - | -
Uridine 5'-monophosphate phosphohydrolase | H2O + UMP => Phosphate + H+ + Uridine | cytosol | 3.1.3.5, 3.1.3.5 | - | -
UTP:uridine 5'-phosphotransferase | UTP + Uridine => UDP + UMP | cytosol | 2.7.1.48 | - | -
Orotidine-5'-phosphate carboxy-lyase | H+ + Orotidylic acid <=> CO2 + UMP | cytosol | 4.1.1.23 | - | -
GTP:uridine 5'-phosphotransferase | GTP + Uridine => GDP + UMP | cytosol | 2.7.1.48 | - | -
ITP:uridine 5'-phosphotransferase | ITP + Uridine => IDP + UMP | cytosol | 2.7.1.48 | - | -
Uridine:orthophosphate ribosyltransferase | Phosphate + H+ + Uridine <=> Uracil + Ribose 1-phosphate | cytosol | 2.4.2.2, 2.4.2.3 | - | -
UMP:pyrophosphate phosphoribosyltransferase | Uracil + PRPP => PPi + UMP | cytosol | 2.4.2.9 | - | -
deoxyuridine:orthophosphate 2-deoxy-D-ribosyltransferase | Phosphate + H+ + Deoxyuridine <=> Uracil + deoxyribose-1-phosphate | cytosol | 2.4.2.1, 2.4.2.4, 2.4.2.23, 2.4.2.2 | - | -
dGTP:uridine 5'-phosphotransferase | dGTP + Uridine => UMP + dGDP | cytosol | 2.7.1.48 | - | -
dUTP:uridine 5'-phosphotransferase | Uridine + dUTP => UMP + dUDP | cytosol | 2.7.1.48 | - | -
dGTP:cytidine 5'-phosphotransferase | dGTP + Cytidine => CMP + dGDP | cytosol | 2.7.1.48 | - | -
dUTP:cytidine 5'-phosphotransferase | dUTP + Cytidine => CMP + dUDP | cytosol | 2.7.1.48 | - | -
ATP:CMP phosphotransferase | ATP + CMP <=> ADP + CDP | cytosol | 2.7.4.14 | - | -
UTP:ammonia ligase(ADP-forming) | ATP + NH3 + UTP <=> ADP + Phosphate + CTP + 2 H+ | cytosol | 6.3.4.2 | - | -
UTP:ammonia ligase(ADP-forming) | H2O + ATP + L-Glutamine + UTP => ADP + Phosphate + L-Glutamate + CTP + 2 H+ | cytosol | 6.3.4.2 | - | -
Carbon-dioxide:L-glutamine amido-ligase (ADP-forming, | H2O + 2 ATP + L-Glutamine + H2CO3 => 2 ADP + Phosphate + L-Glutamate + H+ + Carbamoylphosphate | cytosol | 6.3.5.5 | - | -
Carbamoyl-phosphate:L-aspartate carbamoyltransferase | L-Aspartate + Carbamoylphosphate => Phosphate + 2 H+ + N-Carbamoyl-L-aspartate | cytosol | 2.1.3.2 | - | -
(S)-Dihydroorotate amidohydrolase | H2O + S-Dihydroorotate <=> H+ + N-Carbamoyl-L-aspartate | cytosol | 3.5.2.3 | - | -
ATP:dTMP phosphotransferase | ATP + dTMP <=> ADP + dTDP | cytosol | 2.7.4.12, 2.7.4.9 | - | -
Deoxycytidine aminohydrolase | H2O + H+ + Deoxycytidine => NH3 + Deoxyuridine | cytosol | 3.5.4.14, 3.5.4.5 | - | -
ATP:deoxyuridine 5'-phosphotransferase | ATP + Deoxyuridine => ADP + dUMP | cytosol | 2.7.1.21 | - | -
5'-nucleotidase (dUMP) | H2O + dUMP => Phosphate + H+ + Deoxyuridine | cytosol | 3.1.3.5, 3.1.3.5 | - | -
Ribonucleotide reductase: UTP | UTP + trdrd => H2O + dUTP + trdox | cytosol | 1.17.4.2 | - | -
TRDR | NADP + trdrd => NADPH + H+ + trdox | cytosol | 1.6.4.5, 1.8.1.9 | - | -
2'-Deoxyuridine 5'-diphosphate:oxidized-thioredoxin | UDP + trdrd => H2O + dUDP + trdox | cytosol | 1.17.4.1 | - | -
(S)-Dihydroorotate:oxygen oxidoreductase | O2 + S-Dihydroorotate => H2O2 + Orotate | cytosol | 1.3.3.1, 1.3.99.11 | - | -
(S)-Dihydroorotate:(acceptor) oxidoreductase | NADH + H+ + Orotate => NAD + S-Dihydroorotate | cytosol | 1.3.1.14, 1.3.99.11, 1.3.3.2 | - | -